Glycolysis / Gluconeogenesis - Nitrincola iocasae
KEGG pathway nik00010
Organism: Nitrincola iocasae (Prokaryotes > Bacteria > other Gammaproteobacteria > Nitrincola)
Genes are placed on KEGG's reference pathway by orthology. The organism may not use every step.
Class: Metabolism > Carbohydrate metabolism

Glycolysis is the process of converting glucose into pyruvate and generating small amounts of ATP (energy) and NADH (reducing power). It is a central pathway that produces important precursor metabolites: six-carbon compounds of glucose-6P and fructose-6P and three-carbon compounds of glycerone-P, glyceraldehyde-3P, glycerate-3P, phosphoenolpyruvate, and pyruvate. Acetyl-CoA, another important precursor metabolite, is produced by oxidative decarboxylation of pyruvate. When the enzyme genes of this pathway are examined in completely sequenced genomes, the reaction steps of three-carbon compounds from glycerone-P to pyruvate form a conserved core module, which is found in almost all organisms and which sometimes contains operon structures in bacterial genomes. Gluconeogenesis is a synthesis pathway of glucose from noncarbohydrate precursors. It is essentially a reversal of glycolysis with minor variations of alternative paths.

## Gluconeogenesis, oxaloacetate => fructose-6P (module M00003, complete in this genome)
(1) Oxaloacetate => Phosphoenolpyruvate. ATP + Oxaloacetate <=> ADP + Phosphoenolpyruvate + CO2 (R00341, EC 4.1.1.49). Catalysed by phosphoenolpyruvate carboxykinase (ATP): F5I99_00945.
(2) Phosphoenolpyruvate <=> 2-Phospho-D-glycerate. 2-Phospho-D-glycerate <=> Phosphoenolpyruvate + H2O (R00658, EC 4.2.1.11). Catalysed by enolase 1/2/3: F5I99_15015.
(3) 2-Phospho-D-glycerate <=> 3-Phospho-D-glycerate (R01518, EC 5.4.2.12). Catalysed by 2,3-bisphosphoglycerate-independent phosphoglycerate mutase: F5I99_17850.
(4) 3-Phospho-D-glycerate <=> 3-Phospho-D-glyceroyl phosphate. ATP + 3-Phospho-D-glycerate <=> ADP + 3-Phospho-D-glyceroyl phosphate (R01512, EC 2.7.2.3). Catalysed by phosphoglycerate kinase: F5I99_17060.
(5) 3-Phospho-D-glyceroyl phosphate <=> D-Glyceraldehyde 3-phosphate. D-Glyceraldehyde 3-phosphate + Orthophosphate + NAD+ <=> 3-Phospho-D-glyceroyl phosphate + NADH + H+ (R01061, EC 1.2.1.12). Catalysed by glyceraldehyde 3-phosphate dehydrogenase (phosphorylating): F5I99_08235, gap (F5I99_09415).
(6) D-Glyceraldehyde 3-phosphate <=> Glycerone phosphate (R01015, EC 5.3.1.1). Catalysed by triosephosphate isomerase (TIM): F5I99_02760.
(7) Glycerone phosphate + D-Glyceraldehyde 3-phosphate <=> D-Fructose 1,6-bisphosphate. D-Fructose 1,6-bisphosphate <=> Glycerone phosphate + D-Glyceraldehyde 3-phosphate (R01068, EC 4.1.2.13). Catalysed by fructose-bisphosphate aldolase, class II: F5I99_09370, F5I99_17055.
(8) D-Fructose 1,6-bisphosphate => D-Fructose 6-phosphate. D-Fructose 1,6-bisphosphate + H2O <=> D-Fructose 6-phosphate + Orthophosphate (R00762, EC 3.1.3.11). Catalysed by fructose-1,6-bisphosphatase I / sedoheptulose-1,7-bisphosphatase: F5I99_09400; fructose-1,6-bisphosphatase I: F5I99_03225.

## Pyruvate oxidation, pyruvate => acetyl-CoA (module M00307, complete in this genome)
(1) Pyruvate + Thiamin diphosphate => 2-(alpha-Hydroxyethyl)thiamine diphosphate. Pyruvate + Thiamin diphosphate <=> 2-(alpha-Hydroxyethyl)thiamine diphosphate + CO2 (R00014, EC 1.2.4.1). Catalysed by pyruvate dehydrogenase E1 component: aceE (F5I99_03900).
(2) 2-(alpha-Hydroxyethyl)thiamine diphosphate + Enzyme N6-(lipoyl)lysine <=> [Dihydrolipoyllysine-residue acetyltransferase] S-acetyldihydrolipoyllysine + Thiamin diphosphate (R03270, EC 1.2.4.1). Catalysed by pyruvate dehydrogenase E1 component: aceE.
(3) [Dihydrolipoyllysine-residue acetyltransferase] S-acetyldihydrolipoyllysine <=> Acetyl-CoA + Enzyme N6-(dihydrolipoyl)lysine. Acetyl-CoA + Enzyme N6-(dihydrolipoyl)lysine <=> CoA + [Dihydrolipoyllysine-residue acetyltransferase] S-acetyldihydrolipoyllysine (R02569, EC 2.3.1.12). Catalysed by pyruvate dehydrogenase E2 component (dihydrolipoyllysine-residue acetyltransferase): aceF (F5I99_03905).
Alternative to steps 1-3: Pyruvate => Acetyl-CoA. Pyruvate + CoA + NAD+ <=> Acetyl-CoA + CO2 + NADH + H+ (R00209, EC 1.2.1.104). Catalysed by pyruvate dehydrogenase E1 component: aceE; dihydrolipoyl dehydrogenase: lpdA (F5I99_06675), F5I99_07805; pyruvate dehydrogenase E2 component (dihydrolipoyllysine-residue acetyltransferase): aceF. Alternatively: 2 Reduced ferredoxin + Acetyl-CoA + CO2 + 2 H+ <=> 2 Oxidized ferredoxin + Pyruvate + CoA (R01196, EC 1.2.7.1). Catalysed by pyruvate-ferredoxin/flavodoxin oxidoreductase: nifJ (F5I99_05330). Alternatively: Pyruvate + CoA + Oxidized flavodoxin <=> Acetyl-CoA + CO2 + Reduced flavodoxin (R10866, EC 1.2.8.1). Catalysed by pyruvate-ferredoxin/flavodoxin oxidoreductase: nifJ.
(4) Enzyme N6-(dihydrolipoyl)lysine <=> Enzyme N6-(lipoyl)lysine. Enzyme N6-(dihydrolipoyl)lysine + NAD+ <=> Enzyme N6-(lipoyl)lysine + NADH + H+ (R07618, EC 1.8.1.4). Catalysed by dihydrolipoyl dehydrogenase: lpdA, F5I99_07805.

## Glycolysis (Embden-Meyerhof pathway), glucose => pyruvate (module M00001, partly present)
(1) alpha-D-Glucose => alpha-D-Glucose 6-phosphate. Reaction R01786 or R02189 or R09085. No gene is listed for this step.
(2) alpha-D-Glucose 6-phosphate <=> D-Fructose 6-phosphate (R13199, EC 5.3.1.9). Catalysed by glucose-6-phosphate isomerase: F5I99_06985.
(3) D-Fructose 6-phosphate => D-Fructose 1,6-bisphosphate. ATP + D-Fructose 6-phosphate <=> ADP + D-Fructose 1,6-bisphosphate (R00756, EC 2.7.1.11). Catalysed by 6-phosphofructokinase 1: pfkA (F5I99_00640).
(4) D-Fructose 1,6-bisphosphate <=> Glycerone phosphate + D-Glyceraldehyde 3-phosphate. Reaction R01068 (F5I99_09370, F5I99_17055), as in step 7 of module M00003.
(5) Glycerone phosphate <=> D-Glyceraldehyde 3-phosphate. Reaction R01015 (F5I99_02760), as in step 6 of module M00003.
(6) D-Glyceraldehyde 3-phosphate <=> 3-Phospho-D-glyceroyl phosphate. Reaction R01061 (F5I99_08235, gap), as in step 5 of module M00003.
(7) 3-Phospho-D-glyceroyl phosphate <=> 3-Phospho-D-glycerate. Reaction R01512 (F5I99_17060), as in step 4 of module M00003.
(8) 3-Phospho-D-glycerate <=> 2-Phospho-D-glycerate. Reaction R01518 (F5I99_17850), as in step 3 of module M00003.
(9) 2-Phospho-D-glycerate <=> Phosphoenolpyruvate. Reaction R00658 (F5I99_15015), as in step 2 of module M00003.
(10) Phosphoenolpyruvate => Pyruvate. ATP + Pyruvate <=> ADP + Phosphoenolpyruvate (R00200, EC 2.7.1.40). Catalysed by pyruvate kinase: pyk (F5I99_00845), pyk (F5I99_09435).

## Further reactions
alpha-D-Glucose 6-phosphate <=> beta-D-Glucose 6-phosphate (R02739, EC 5.3.1.9). Catalysed by glucose-6-phosphate isomerase: F5I99_06985.
alpha-D-Glucose 6-phosphate <=> beta-D-Fructose 6-phosphate (R02740, EC 5.3.1.9). Catalysed by glucose-6-phosphate isomerase: F5I99_06985.
Pyruvate <=> Phosphoenolpyruvate. ATP + Pyruvate + H2O <=> AMP + Phosphoenolpyruvate + Orthophosphate (R00199, EC 2.7.9.2). Catalysed by pyruvate, water dikinase: ppsA (F5I99_09985).
Acetate => Acetyl-CoA. ATP + Acetate + CoA <=> AMP + Diphosphate + Acetyl-CoA (R00235, EC 6.2.1.1). Catalysed by acetyl-CoA synthetase: acs (F5I99_02480), F5I99_07870.
Acetaldehyde <=> Acetate. Acetaldehyde + NAD+ + H2O <=> Acetate + NADH + H+ (R00710, EC 1.2.1.3). Catalysed by alcohol / (R,R)-butanediol / aldehyde dehydrogenase: F5I99_15810.
Acetaldehyde <=> Acetate. Acetaldehyde + NADP+ + H2O <=> Acetate + NADPH + H+ (R00711, EC 1.2.1.-). Catalysed by aldehyde dehydrogenase: F5I99_16505.
Ethanol <=> Acetaldehyde. Ethanol + NAD+ <=> Acetaldehyde + NADH + H+ (R00754, EC 1.1.1.1). Catalysed by S-(hydroxymethyl)glutathione dehydrogenase / alcohol dehydrogenase: F5I99_12170; alcohol dehydrogenase: yiaY (F5I99_14125); alcohol / (R,R)-butanediol / aldehyde dehydrogenase: F5I99_15810.
D-Glucose 1-phosphate <=> alpha-D-Glucose 6-phosphate (R00959, EC 5.4.2.2). Catalysed by phosphoglucomutase: F5I99_07045; phosphomannomutase / phosphoglucomutase: F5I99_17820.

## Modules complete in this genome
Glycolysis, core module involving three-carbon compounds (M00002)
Gluconeogenesis, oxaloacetate => fructose-6P (M00003)
Pyruvate oxidation, pyruvate => acetyl-CoA (M00307)
